EMBL GEMs Frateuria aurantia DSM 6220: Purine and Pyrimidine Biosynthesis
Organism: Frateuria aurantia DSM 6220
19 reactions and 18 genes.
The model file names no subsystems; reactions are grouped by the subsystem or pathway that their identifiers have in BiGG, VMH, KEGG or MetaCyc, so a group may be only a fragment of its pathway.

reaction | equation | compartment | EC | gene rule | PMID
ADSS: Adenylosuccinate synthase | L-Aspartate + GTP + IMP → N6-(1,2-Dicarboxyethyl)-AMP + GDP + 2 H+ + Phosphate | cytosol | 6.3.4.4 | WP_014403851.1 | -
ADSL1r: Adenylsuccinate lyase | N6-(1,2-Dicarboxyethyl)-AMP ⇌ AMP + Fumarate | cytosol | 4.3.2.2 | WP_014403096.1 | -
ADSL2r: Adenylosuccinate lyase | (S)-2-[5-Amino-1-(5-phospho-D-ribosyl)imidazole-4-carboxamido]succinate ⇌ 5-Amino-1-(5-Phospho-D-ribosyl)imidazole-4-carboxamide + Fumarate | cytosol | 4.3.2.2 | WP_014403096.1 | -
AICART: Phosphoribosylaminoimidazolecarboxamide formyltransferase | 10-Formyltetrahydrofolate + 5-Amino-1-(5-Phospho-D-ribosyl)imidazole-4-carboxamide ⇌ 5-Formamido-1-(5-phospho-D-ribosyl)imidazole-4-carboxamide + 5,6,7,8-Tetrahydrofolate | cytosol | 2.1.2.3 | WP_014404275.1 | -
IMPC: IMP cyclohydrolase | H2O + IMP ⇌ 5-Formamido-1-(5-phospho-D-ribosyl)imidazole-4-carboxamide | cytosol | 3.5.4.10 | WP_014404275.1 | -
ASPCT: Aspartate carbamoyltransferase | L-Aspartate + Carbamoyl phosphate → N-Carbamoyl-L-aspartate + H+ + Phosphate | cytosol | 2.1.3.2 | WP_014403699.1 | -
DHORTS: Dihydroorotase | (S)-Dihydroorotate + H2O ⇌ N-Carbamoyl-L-aspartate + H+ | cytosol | 3.5.2.3 | WP_014401576.1 or WP_014403551.1 | -
CTPS2: CTP synthase (glutamine) | ATP + L-Glutamine + H2O + UTP → ADP + CTP + L-Glutamate + 2 H+ + Phosphate | cytosol | 6.3.4.2 | WP_014403280.1 | -
DHORDi: Dihydoorotic acid dehydrogenase  irreversible | (S)-Dihydroorotate + O2 → Hydrogen peroxide + Orotate | cytosol | 1.3.99.11 | WP_014402553.1 | -
ORPT: Orotate phosphoribosyltransferase | Orotidine 5'-phosphate + Diphosphate ⇌ Orotate + 5-Phospho-alpha-D-ribose 1-diphosphate | cytosol | 2.4.2.10 | WP_014401559.1 | -
GLUPRT: Glutamine phosphoribosyldiphosphate amidotransferase | L-Glutamine + H2O + 5-Phospho-alpha-D-ribose 1-diphosphate → L-Glutamate + Diphosphate + 5-Phospho-beta-D-ribosylamine | cytosol | 2.4.2.14 | WP_014403554.1 | -
PRAGSr: Phosphoribosylglycinamide synthase | ATP + Glycine + 5-Phospho-beta-D-ribosylamine ⇌ ADP + N1-(5-Phospho-D-ribosyl)glycinamide + H+ + Phosphate | cytosol | 6.3.4.13 | WP_014404403.1 | -
GART: GAR transformylase-T | ATP + Formate + N1-(5-Phospho-D-ribosyl)glycinamide → ADP + N2-Formyl-N1-(5-phospho-D-ribosyl)glycinamide + H+ + Phosphate | cytosol | 2.1.2.- | WP_041270359.1 | -
PRFGS: Phosphoribosylformylglycinamidine synthase | ATP + N2-Formyl-N1-(5-phospho-D-ribosyl)glycinamide + L-Glutamine + H2O → ADP + 2-(Formamido)-N1-(5-phospho-D-ribosyl)acetamidine + L-Glutamate + H+ + Phosphate | cytosol | 6.3.5.3 | WP_014403769.1 | -
PRAIS: Phosphoribosylaminoimidazole synthase | ATP + 2-(Formamido)-N1-(5-phospho-D-ribosyl)acetamidine → ADP + 5-amino-1-(5-phospho-D-ribosyl)imidazole + 2 H+ + Phosphate | cytosol | 6.3.3.1 | WP_014402406.1 | -
IMPD: IMP dehydrogenase | H2O + IMP + NAD+ → H+ + NADH + Xanthosine 5'-phosphate | cytosol | 1.1.1.205 | WP_014403007.1 | -
GMPS2: GMP synthase | ATP + L-Glutamine + H2O + Xanthosine 5'-phosphate → AMP + L-Glutamate + GMP + 2 H+ + Diphosphate | cytosol | 6.3.5.2 | WP_014403008.1 | -
OMPDC: Orotidine-5'-phosphate decarboxylase | H+ + Orotidine 5'-phosphate → CO2 + UMP | cytosol | 4.1.1.23 | WP_014401935.1 | -
PRASCSi: Phosphoribosylaminoimidazolesuccinocarboxamide synthase | 5-amino-1-(5-phospho-D-ribosyl)imidazole-4-carboxylate + L-Aspartate + ATP → (S)-2-[5-Amino-1-(5-phospho-D-ribosyl)imidazole-4-carboxamido]succinate + ADP + H+ + Phosphate | cytosol | 6.3.2.6 | WP_041271155.1 | -